Selenocysteinyl-tRNA(Sec) biosynthesis in Aliterella atlantica CENA595

Class: Aminoacyl-tRNA biosynthesis. Proteins placed by automatic annotation (unreviewed entries).

Sub-pathway: L-seryl-tRNA(Sec) from L-serine and tRNA(Sec)
Step 1 of 1: serine--tRNA ligase (EC 6.1.1.11). Genes: serS (UH38_00040, A0A0D8ZWV5)
  tRNA(Ser) + L-serine + ATP = L-seryl-tRNA(Ser) + AMP + diphosphate + H(+) [RHEA:12292]
  tRNA(Sec) + L-serine + ATP = L-seryl-tRNA(Sec) + AMP + diphosphate + H(+) [RHEA:42580]
